Starch and sucrose metabolism in Candidatus Melainabacteria bacterium js4906-23-3 S14 33 15 (metagenomic species pangenome msp_1745)
Subsystem of Gut microbiome atlas model msp_1745, a genome-scale metabolic model of Candidatus Melainabacteria bacterium js4906-23-3 S14 33 15 (metagenomic species pangenome msp_1745). It holds 8 reactions.
The model file names no subsystems; reactions are grouped by the subsystem or pathway that their identifiers have in BiGG, VMH, KEGG or MetaCyc, so a group may be only a fragment of its pathway.

- beta-D-Glucose 1-phosphate <=> beta-D-Glucose 6-phosphate in the cytosol. beta-D-Glucose 1-phosphate 1,6-phosphomutase (EC 5.4.2.6), no gene assigned.
- Phosphate + H+ + Starch <=> Glucose-1-phosphate + Amylose in the cytosol. 1,4-alpha-D-Glucan:orthophosphate alpha-D-glucosyltransferase (EC 2.4.1.1), no gene assigned.
- ATP + Glucose-1-phosphate <=> PPi + ADPglucose in the cytosol. ATP:alpha-D-glucose-1-phosphate adenyltransferase (EC 2.7.7.27), no gene assigned.
- Starch => 4 D-Glucose + Maltose in the cytosol. 1,4-alpha-D-Glucan maltohydrolase (EC 3.2.1.2), no gene assigned.
- Maltose + Amylotriose <=> D-Glucose + Maltotetraose in the cytosol. Amylomaltase (maltotriose) (EC 2.4.1.25), no gene assigned.
- Maltose + Maltotetraose <=> D-Glucose + Maltopentaose in the cytosol. Amylomaltase (maltotetraose) (EC 2.4.1.25), no gene assigned.
- Maltose + Maltopentaose <=> D-Glucose + Maltohexaose in the cytosol. Amylomaltase (maltopentaose) (EC 2.4.1.25), no gene assigned.
- Maltose <=> TRHL in the cytosol. Maltose alpha-D-glucosylmutase (EC 5.4.99.16), no gene assigned.